Regulon: LOC103319765 targets
Species: Prunus mume
Database: PlantRegMap
Method: promoter scan with the factor's binding motif, no further support

Genes with the motif in their promoter (2016):
LOC103325124 LOC107881188 LOC103325761 LOC103328976 LOC103321680 LOC107881240 TRNAN-GUU TRNAD-GUC LOC103337605 LOC103331950 LOC103327385 LOC103338646 TRNAT-AGU LOC103325620 LOC103337244 LOC103341048 LOC103342004 LOC103334746 LOC103319293 LOC103332363 LOC103336927 LOC103324741 LOC103331935 LOC103343622 LOC103340012
LOC103328656 LOC103330053 LOC107880270 LOC103321360 LOC103337421 LOC103324616 LOC103332863 TRNAT-UGU LOC103342144 LOC103330191 LOC103328652 LOC103342417 LOC103326706 LOC103343713 LOC103340690 LOC103322558 LOC103331394 LOC103331370 LOC103324955 LOC103335300 LOC103338103 LOC103329425 LOC103343495 LOC103321522 LOC103321655
LOC103322106 LOC103325950 LOC103330286 LOC103332969 LOC103325600 LOC103341601 LOC107880731 LOC103337578 LOC103332752 LOC103328674 LOC103341423 LOC103326953 LOC103343578 TRNAS-GCU LOC103339678 LOC103336506 LOC103343419 LOC103330294 LOC103329026 LOC103328606 LOC103335190 LOC103326542 LOC103325215 LOC103327808 LOC103341471
LOC103328381 LOC103341275 LOC103334145 LOC103331664 LOC103342683 LOC103336124 LOC103326623 LOC103342437 TRNAG-UCC LOC103324031 LOC103323041 LOC103326738 LOC103322147 LOC103323953 LOC103344604 LOC103344043 LOC103334036 LOC103318992 LOC103338350 LOC103325021 LOC103340414 LOC103328171 LOC103326358 LOC103338848 LOC103327218
LOC103339387 LOC103327820 LOC103334183 LOC103328004 LOC103323503 LOC103329387 LOC103335353 LOC103338973 LOC103322635 LOC103330732 LOC103319425 LOC103344643 LOC103329663 LOC103340933 LOC103339302 LOC103341647 LOC103327566 LOC103324452 LOC103331385 LOC103338516 LOC107880551 LOC103335335 LOC103343751 LOC103328740 LOC103342608
LOC103322464 LOC103338400 LOC103335239 LOC103321525 LOC103339742 LOC103323228 LOC103342372 LOC103340595 LOC103319523 LOC103327554 LOC103332442 TRNAL-CAG LOC103343744 LOC103322944 LOC103342566 LOC103338878 LOC103318661 LOC103334888 LOC103337667 LOC103320721 LOC103342819 LOC107881590 LOC103339212 LOC107880374 LOC103329098
LOC103341581 LOC103325337 LOC103328574 LOC103322475 LOC103326054 LOC103342414 LOC103326459 LOC103332871 LOC103326805 LOC103343852 LOC103337227 LOC103330176 LOC103320403 LOC103321965 LOC103333163 LOC103321696 LOC103329145 LOC103320343 LOC103319325 LOC107881427 LOC107881425 LOC103321130 LOC103329174 LOC103320401 LOC103321316
LOC103343609 LOC103340474 LOC103328958 LOC103343118 LOC103331445 LOC103331411 LOC103338131 LOC103333705 LOC103321355 LOC103328990 LOC103325529 LOC103340608 LOC103325822 LOC103337413 LOC103341368 LOC103320752 LOC107881324 LOC103341115 LOC103319322 LOC103318671 LOC103333617 TRNAR-UCG LOC103323905 LOC103336636 LOC103340740
LOC103322906 LOC103335534 LOC103336223 LOC103332971 LOC103342030 LOC103333042 LOC103318842 LOC103336416 LOC103341815 LOC103322176 LOC103322752 LOC103328427 LOC103324810 LOC103324927 LOC103322219 LOC103326674 LOC103343490 LOC103332610 LOC103343758 LOC103322628 LOC103333502 LOC103338649 LOC103329377 LOC103325744 LOC103338344
LOC103328936 LOC107880300 LOC103334461 LOC103321823 LOC103328140 LOC103329698 LOC103320013 LOC103340179 LOC103334765 LOC103337429 LOC103341003 LOC103323604 LOC103325648 LOC103336931 LOC103330530 LOC103331582 LOC107880984 LOC103320344 LOC103322251 LOC103329874 LOC107880677 LOC103341132 LOC103320782 LOC103323682 LOC103319696
LOC103324150 LOC103327370 LOC103318822 LOC103331693 LOC103339052 LOC103335993 LOC103319906 LOC107881718 LOC103328144 LOC107881367 LOC103338098 LOC103331277 LOC103325234 LOC103319561 LOC103318667 LOC103338871 LOC103319324 LOC103344142 LOC103334407 LOC103336235 LOC103335133 LOC103320719 LOC103321026 LOC103339652 LOC103336798
LOC103340659 LOC103341713 LOC103336565 LOC103341787 LOC103324735 LOC103335210 LOC103322200 LOC103324419 LOC103337165 LOC103326930 LOC103318909 LOC103323255 LOC103320565 LOC103337136 LOC103331845 LOC103333545 LOC103332306 LOC103335809 LOC103329813 LOC103336011 LOC103319771 LOC103323164 LOC103326555 LOC103329194 LOC103329668
LOC103343957 LOC103337337 LOC103318821 LOC103334781 LOC103327069 LOC103320402 LOC103338775 LOC103318648 LOC103331087 LOC103335752 LOC103318571 trnT-UGU LOC103323430 LOC103340349 LOC103339313 LOC103319108 LOC103339096 LOC103323014 LOC107880734 LOC103323227 LOC103335501 LOC103337532 LOC103329016 LOC103320393 LOC103324950
LOC103318573 LOC103338120 LOC103340000 LOC103334840 LOC103326008 LOC103337919 LOC103336779 LOC103343849 LOC103322850 LOC103333503 LOC103331218 LOC103324257 LOC103321295 LOC103333520 LOC103327363 LOC103338937 LOC103336783 LOC103327886 LOC103334633 LOC103328198 LOC103328654 LOC103325096 TRNAS-UGA LOC103343321 LOC103325715
LOC103327805 LOC103331089 LOC103323109 TRNAE-CUC LOC103339363 LOC103328290 LOC103332992 LOC103340035 LOC103337065 LOC103319424 LOC103319815 LOC103318690 LOC103337935 LOC103334053 LOC103327910 LOC103320030 LOC103333128 LOC103322100 LOC103342060 LOC103339342 LOC103320919 LOC103333642 LOC103326535 LOC103321750 LOC103332064
LOC103342008 LOC103339835 LOC103341940 LOC103329147 LOC103319733 LOC103337956 LOC103322247 LOC103341138 LOC103323033 LOC103334185 LOC103336922 LOC103325047 LOC103334725 LOC103327297 LOC103331540 LOC103343557 LOC103334915 LOC103338995 LOC103323004 LOC103318753 LOC103338080 LOC103339738 LOC103323469 LOC107881806 LOC107880129
LOC103334877 LOC103343699 LOC103340303 LOC103341741 LOC103342493 LOC107880473 LOC103331587 LOC103337273 LOC103324388 LOC103325520 LOC103325538 LOC103333640 LOC103326122 LOC103322727 LOC103336036 LOC103329828 LOC103343176 LOC103324420 LOC103326073 LOC103324601 LOC103336181 LOC103323139 LOC103332590 LOC103334362 LOC103319365
LOC103325226 LOC103323990 LOC103342937 LOC103320028 LOC103338962 LOC103325359 LOC103328900 LOC103318767 LOC103337531 LOC103322668 LOC103326692 LOC103340577 LOC103331817 LOC103322187 LOC103321415 LOC103324051 LOC103330434 LOC103331347 LOC103340242 LOC103325112 LOC103321165 LOC103340486 LOC103342138 LOC103340076 LOC103327082
LOC103343924 LOC103340265 LOC103326771 LOC103321111 LOC103336218 LOC103323120 LOC103326371 LOC103324546 LOC103340571 LOC103322392 LOC103341555 TRNAV-CAC LOC103337270 LOC103337112 LOC103344490 LOC103328781 LOC103326361 LOC103331206 LOC103322985 LOC103338290 LOC103320353 LOC103341475 LOC103326436 LOC103341709 LOC107880773
LOC103329666 LOC103338957 LOC103323809 LOC103323421 LOC103320770 LOC103339066 LOC103322654 LOC103341337 LOC103342599 LOC103325219 LOC103341769 LOC103333979 LOC103330015 LOC107881310 LOC103342574 LOC103322796 LOC103330990 LOC103342569 LOC103341464 LOC103324886 LOC103332527 LOC103335954 LOC103333023 LOC103321012 LOC103335097
LOC103331998 LOC103330353 LOC103320587 LOC103335314 LOC103319280 LOC103327893 LOC107881978 LOC103325658 LOC103328257 LOC103330763 LOC103324963 LOC103333572 LOC103332955 LOC103320483 LOC103321963 LOC103341808 LOC103340763 LOC103341514 LOC103336519 LOC103328601 LOC103335842 LOC103338295 LOC103336008 LOC103332340 LOC103341816
LOC103320906 LOC103322912 LOC103334082 LOC103323801 LOC103324014 LOC103336443 LOC103330447 LOC107881083 LOC103320593 LOC103329669 LOC103340652 LOC103318550 LOC103337055 LOC103324008 LOC103331470 LOC103325161 LOC107880247 LOC103342042 LOC103335959 LOC103326401 LOC103324354 LOC103319596 LOC103322480 LOC103327141 LOC103319395
LOC103327556 LOC103338765 LOC103343158 LOC103323644 LOC103339773 LOC103336727 LOC103330742 LOC103335686 LOC103343589 LOC103327138 LOC103336428 LOC103322972 LOC103325135 LOC107881360 LOC103332915 LOC103339559 LOC103337467 LOC103329097 LOC103318626 LOC103325787 LOC103342275 LOC103342342 LOC103326091 LOC103339813 LOC103326162
LOC103325019 CBF LOC103343900 LOC103323882 LOC103339842 LOC103339233 LOC103334275 LOC103333755 LOC103337117 LOC103318911 LOC103337182 LOC103334178 LOC103320823 LOC103329523 LOC103330381 LOC103320337 LOC103336087 LOC103330601 LOC103335551 LOC103319821 LOC103326938 LOC103332894 LOC103337423 LOC103320940 LOC103324097
LOC103320629 LOC103329608 LOC103334615 LOC103340592 LOC103330097 LOC103320059 TRNAH-GUG LOC103319527 LOC103321821 LOC103332391 LOC103336896 LOC103328386 LOC103324512 LOC103332154 LOC107881669 LOC107880092 LOC103336893 LOC103328869 LOC107880106 LOC103330080 LOC103333750 LOC107881564 LOC103338249 LOC107881751 TRNAR-ACG
LOC103336117 LOC103344542 LOC103324550 LOC103338062 LOC103336113 LOC103339618 LOC103324928 LOC103329519 LOC103343835 LOC103329736 LOC107880777 LOC103331188 LOC103327447 LOC103322995 LOC103335880 LOC103318624 LOC103324804 LOC103321895 LOC103337819 LOC103338575 LOC103341565 LOC103341205 LOC103329287 LOC103324560 LOC103324422
LOC107880324 LOC103320121 LOC103341638 LOC103326437 LOC103328567 LOC103319839 LOC107880317 LOC103327493 LOC103335198 LOC103337743 LOC103330597 LOC103336493 LOC103336944 LOC103325739 LOC103325436 LOC103331991 LOC103325001 LOC103322025 LOC103339586 LOC103332374 LOC103319747 LOC103322539 LOC107881241 LOC103321155 LOC107881080
LOC103334458 LOC103332307 LOC103332985 LOC103326528 LOC103337479 LOC103335497 TRNAP-AGG LOC103341563 LOC103339226 LOC103323989 LOC103319790 LOC103335483 LOC103344554 LOC103341236 LOC103322879 LOC103342766 LOC103339152 LOC103319710 LOC103330072 LOC103326857 LOC103324190 LOC103328822 LOC103341880 LOC103340101 LOC103328903
LOC103343433 LOC103328675 LOC103339038 LOC103332474 LOC103328149 LOC103333415 LOC103321730 LOC103330081 LOC103326678 LOC103335967 LOC103344515 LOC103321409 LOC103325995 LOC103324438 LOC103342906 LOC103333655 LOC103342656 LOC103342210 LOC103326100 LOC107880944 LOC103320586 LOC103340681 LOC103342627 LOC103335179 LOC103324572
LOC103337880 LOC103327703 LOC103318984 LOC103323680 LOC103328401 LOC103323931 LOC107880823 LOC103335071 LOC103343652 LOC103333756 LOC103323486 LOC103338560 LOC103329684 LOC103343163 LOC103334325 LOC103325263 LOC103321353 LOC103337063 LOC103329411 LOC103319065 LOC103321846 LOC103337103 LOC103336478 LOC103328243 LOC103319852
LOC103324494 LOC103336733 LOC103322952 LOC103319120 LOC103342855 LOC103332712 LOC103320406 LOC103334118 LOC103343665 LOC103334651 LOC103320136 LOC103339202 LOC103329799 LOC103325601 LOC103324280 LOC103335642 LOC103321902 LOC103339617 LOC103326745 LOC103326344 LOC103342492 LOC103323060 LOC103339524 LOC107881217 LOC103329914
LOC103320163 LOC103322754 LOC103323571 LOC103327087 LOC103329814 LOC103326567 LOC103325779 LOC103326443 LOC103324285 LOC103336376 LOC103322626 LOC103327934 LOC103320630 LOC103333626 LOC103331107 LOC103324432 LOC103341706 LOC103335032 LOC103339443 LOC103332434 LOC103340062 LOC103335289 LOC103324903 LOC103341724 LOC103343716
LOC103328986 LOC103333366 LOC103332783 LOC103318628 LOC103333139 LOC103324264 LOC103334074 LOC103339775 LOC107880824 LOC103342818 LOC103337857 LOC103342302 LOC103324677 LOC103335126 LOC103343523 LOC103322205 LOC107881534 LOC103334087 LOC103340827 LOC103331937 LOC103341781 LOC103338280 LOC103334068 LOC103335634 LOC107880372
LOC103329249 LOC103343799 LOC103320071 LOC103319359 LOC103323330 LOC103336404 LOC103344590 LOC103336344 LOC103320448 LOC103341878 LOC103321075 LOC103330500 LOC107881796 LOC103323991 LOC103334142 LOC103320283 LOC107881990 LOC103321555 LOC103328298 LOC103320177 LOC103325264 TRNAG-GCC LOC103341965 LOC103335072 LOC103322640
LOC103320460 LOC103327936 LOC103338862 LOC103341401 LOC103321752 LOC103328026 LOC103334685 LOC103318615 LOC103334301 LOC107880500 LOC103325383 LOC103327586 LOC103341574 LOC103336903 LOC103343380 LOC103340668 LOC103336320 LOC107880935 LOC103342894 LOC103324637 LOC103326116 LOC107880663 LOC103340832 LOC103339308 LOC103329902
LOC103319100 LOC103320621 LOC107881585 LOC103341379 LOC103321677 LOC107880939 LOC103322417 LOC103344108 LOC103339060 LOC103326253 LOC103327528 LOC103320723 LOC103319188 LOC103318861 LOC103335275 LOC103335655 LOC103330075 LOC103344245 LOC103331009 LOC103320315 LOC103338001 LOC103333517 LOC103326963 LOC103337261 LOC103335606
LOC103318836 LOC103340082 LOC103328857 LOC103321450 LOC103343541 LOC103342132 TRNAI-AAU LOC107882095 LOC103338157 LOC103335240 LOC103332406 LOC103339700 LOC103327029 LOC103328035 LOC103344256 LOC103335348 LOC103328894 LOC103326867 LOC103341489 LOC103326310 LOC103324707 LOC103337891 LOC103340664 LOC103331632 LOC107882082
LOC103330461 LOC103331106 LOC103342730 LOC103327573 LOC103342105 LOC103322241 LOC103334653 LOC103334268 LOC103323261 LOC103341212 LOC103318901 LOC103331242 LOC103342250 LOC103320810 LOC103332612 LOC103340719 LOC103325750 LOC103328621 LOC103328166 LOC103342537 LOC103326527 LOC103338117 LOC103322255 LOC103319881 LOC107881169
LOC103337111 LOC103332176 LOC103330115 LOC103323910 LOC107881691 LOC103334094 LOC103325966 LOC103343246 LOC103322426 LOC103318795 LOC103330970 LOC103341794 LOC103336139 LOC103338447 LOC103342847 LOC103338642 LOC103330735 LOC107881226 LOC103337007 LOC103343796 LOC103337262 LOC103328387 TRNAC-GCA LOC103319215 LOC103324108
LOC103335146 LOC103336630 LOC103322073 LOC103335142 LOC103339376 LOC103326912 LOC103335193 LOC103340493 LOC103328265 LOC103342421 LOC103327619 LOC103331063 LOC103341061 LOC103337241 LOC103320455 LOC103326757 LOC103333604 LOC103337853 LOC103328301 LOC103320325 LOC103320588 LOC103338747 LOC103329891 LOC103324338 LOC103332244
LOC103342172 LOC103321083 LOC103328946 LOC103331542 LOC103339782 LOC103324942 LOC103332689 LOC103344301 LOC103328988 LOC103325716 LOC103334537 LOC103329854 LOC103343632 LOC103319587 LOC103335536 LOC103325718 LOC103332438 LOC103334949 LOC103337887 LOC103326802 LOC103334596 LOC103339179 LOC103334532 LOC103340585 LOC103337124
LOC103332983 LOC103333027 LOC103325801 LOC103329536 LOC103342187 LOC103325089 LOC103335733 LOC103322998 LOC103321247 LOC103325227 LOC103332642 LOC103322999 LOC103318887 LOC103339883 LOC103330507 LOC103329362 LOC103330277 LOC107880973 LOC103326609 LOC103332785 LOC103324243 LOC103319175 LOC103332338 LOC103341203 LOC103320808
LOC103321743 LOC103323084 LOC103324299 LOC103330531 LOC103340607 LOC103331388 LOC103323800 LOC103325813 LOC103343299 LOC103344572 LOC103344653 LOC103327712 LOC103336642 LOC107880151 LOC103339828 LOC103331928 LOC103327734 LOC103341754 LOC103334719 LOC103323024 LOC103327318 LOC103344292 LOC107881490 LOC103325699 LOC103340158
LOC103336233 LOC103339327 LOC103318555 LOC103334703 LOC103326855 LOC103333801 LOC103326172 LOC103338863 LOC103323291 LOC103319178 LOC103322233 LOC103333206 LOC103319959 LOC103331073 LOC107880305 LOC103333786 LOC103326835 LOC103329192 LOC103322164 LOC103341715 LOC103332026 LOC107880502 LOC103321107 LOC103332781 LOC103339714
LOC103339548 LOC103326992 LOC103334638 LOC103339438 LOC103322066 LOC103326701 LOC103323427 LOC103330599 LOC103327647 LOC103334681 LOC103335334 LOC103332535 LOC103321237 LOC107881243 LOC103319550 LOC103318936 LOC103337105 LOC103340430 LOC103334998 LOC103322048 LOC103332932 LOC103341926 LOC103342803 LOC103339328 LOC103334536
LOC103337631 LOC103343653 LOC103332975 LOC103334424 LOC103319423 LOC103321824 LOC103326629 LOC103327801 LOC103339584 TRNAA-AGC LOC103320152 LOC103326386 LOC103333275 LOC103335547 LOC103319316 LOC103326950 LOC103343281 LOC103340972 LOC103324796 LOC103328931 LOC103326389 LOC103320484 LOC103327075 LOC103322334 LOC103336610
LOC103336533 LOC103340214 LOC103323148 LOC103324333 LOC103341911 LOC103340828 LOC103332433 LOC103324093 TRNAQ-CUG LOC103334806 LOC103329706 LOC103335433 LOC103342552 LOC103341817 LOC103335750 LOC103327453 LOC103337292 LOC103331765 LOC107882023 LOC103340278 LOC103333313 LOC103336843 LOC103340897 LOC103340704 LOC103333187
LOC103324672 LOC103337883 LOC103340614 LOC103328096 LOC103344695 LOC103331736 LOC103323757 LOC103339574 LOC103332747 LOC103323660 LOC103321174 LOC103319338 LOC103320379 LOC103326828 LOC103335916 LOC103321800 LOC103342319 LOC103332662 LOC103336602 LOC103324057 LOC103332276 trnL-UAA LOC103337445 LOC103334652 LOC103329332
LOC103336363 LOC103318972 LOC103319806 LOC103328549 LOC103325074 LOC103336053 LOC103327827 LOC103336525 LOC103336304 LOC103336141 LOC103343278 LOC103321166 LOC103333127 LOC103337083 LOC103319455 LOC103320428 LOC103340630 LOC103332682 LOC103339551 LOC103321873 LOC103343323 LOC103340299 LOC103318704 LOC103336089 LOC103321840
LOC103341359 LOC103336725 LOC103329787 LOC103323453 LOC103331850 LOC103326064 LOC103326036 LOC103328127 LOC107880950 LOC103329322 LOC103333958 LOC103335994 LOC103330942 LOC103329444 TRNAK-CUU LOC103330070 LOC103331847 LOC103335514 LOC103327344 LOC103323275 LOC103321628 LOC103321230 LOC107880967 LOC103335899 LOC103339469
LOC103321761 LOC103330203 LOC103344349 LOC103341729 LOC103319233 LOC103333306 LOC103334414 LOC103325407 LOC103341142 LOC103340268 LOC103334738 LOC103325797 LOC103332101 LOC103324295 LOC103320557 LOC103339101 LOC103332303 LOC103334946 LOC103326265 LOC103337830 LOC103327826 LOC103332598 LOC107880719 LOC103335604 LOC103331945
LOC103325866 LOC103329904 LOC103327933 LOC103342729 LOC103327444 LOC103343003 LOC103332060 LOC107882028 LOC103336667 LOC103328424 LOC103340002 LOC103326969 LOC103335663 LOC107880646 LOC103326733 LOC103341144 LOC103329305 LOC103332357 LOC103339638 LOC103343726 LOC103332525 LOC103323641 LOC103336164 LOC103325066 LOC103322880
LOC103343279 LOC103338750 LOC103319792 LOC103337727 LOC103332266 LOC103328893 LOC103328170 LOC103328028 LOC103329985 LOC103326850 LOC103339672 LOC103320693 LOC103331233 LOC103332508 LOC103325235 LOC103319150 LOC103320997 LOC103329071 LOC103333647 LOC103333353 LOC103336051 LOC103324029 LOC103332918 LOC103329794 LOC103339048
LOC107880111 LOC103323263 LOC103343336 LOC103341895 LOC103322089 LOC103330352 LOC103337908 LOC103340024 LOC103324722 LOC103331659 LOC103340776 LOC103319168 LOC103326043 LOC103324659 LOC103342784 LOC103336453 LOC103324318 LOC103325867 LOC103334119 LOC103320861 LOC103320273 LOC103325560 LOC107880517 LOC103326993 LOC103324384
LOC103339257 LOC103331358 LOC103327630 LOC103319648 LOC103339643 LOC103326180 LOC103322331 LOC103318733 LOC103339116 LOC103330573 LOC103326839 LOC103340080 LOC103338185 LOC103319607 LOC103319342 LOC103335285 LOC103326594 LOC103339426 LOC103328572 LOC107881958 LOC103321307 LOC103324690 LOC103338291 LOC103333229 LOC103337462
LOC103332501 LOC103339578 LOC107880325 LOC103330555 LOC103330465 LOC103322078 LOC103334803 LOC103338463 LOC103337177 LOC103324619 LOC103324745 LOC103341780 LOC103321807 LOC103328585 LOC103321454 LOC103319275 LOC103326954 LOC103335026 LOC103333883 LOC103329090 LOC103324660 LOC103334397 LOC103341959 LOC103328738 LOC103330538
LOC103318970 LOC103328968 LOC103319554 LOC103340881 LOC103339564 LOC103329510 LOC103333444 LOC103319076 LOC103318747 LOC103334003 LOC103337960 LOC103336653 LOC103340123 LOC103321903 LOC103333580 LOC107881249 LOC103341060 LOC103329516 LOC103326533 LOC103330985 LOC103340867 LOC103328210 LOC103339185 LOC103328060 LOC103337786
LOC103333822 LOC103330198 LOC103336518 LOC103325865 LOC103344126 LOC103327156 LOC103325317 LOC107881015 LOC103337084 LOC103329580 LOC107881014 LOC103329229 LOC103343801 LOC103332732 LOC103319824 LOC103319197 LOC103327266 LOC103339489 LOC103322732 LOC103319004 LOC103340350 LOC103324603 LOC103322516 LOC103344600 LOC103342115
LOC103341005 LOC103336239 LOC103336392 LOC103337343 LOC103330975 LOC103326237 LOC103330213 LOC103331616 LOC103342615 LOC103327432 LOC103337306 LOC103343284 LOC103326949 LOC103319348 LOC103333666 LOC103335073 LOC103334636 LOC103340307 LOC103333018 LOC103325981 LOC103333644 LOC103326848 LOC103330666 LOC103340305 LOC103328859
LOC103331683 LOC103340005 LOC103327655 LOC103332730 LOC103339702 LOC103332676 LOC103321649 LOC103329963 LOC103333487 LOC103322202 LOC107881600 LOC103325479 LOC103342708 LOC103336728 LOC103322823 LOC103325820 LOC103333522 LOC103331678 LOC103329738 LOC103339724 LOC103329883 LOC103331243 LOC103321611 LOC103332029 LOC107881921
LOC103333668 LOC103341071 LOC103340957 LOC103338787 LOC103338537 LOC103335019 LOC103318965 LOC103323764 LOC103335406 LOC103339346 LOC103336002 LOC103332344 LOC103331054 LOC103328025 LOC103322253 LOC103334276 LOC103342940 LOC103335132 LOC103339333 LOC103329004 LOC103344067 LOC103327133 LOC107881615 LOC103329188 LOC103325300
LOC103341238 LOC103323711 LOC103330532 LOC103319087 LOC103340178 LOC103338947 LOC103331246 LOC103340410 LOC103327055 LOC103336402 LOC103335711 LOC103341075 LOC103341451 LOC103343844 LOC103323317 LOC103333252 LOC103338508 LOC103333083 LOC103337527 LOC103318935 LOC103321086 LOC107881156 LOC103338044 LOC103343760 LOC103328552
LOC103324556 LOC103324911 LOC103340489 LOC103333743 LOC103338759 LOC103331684 LOC103334155 LOC103323977 LOC103332194 LOC103337540 LOC103340825 LOC103320087 LOC103332189 LOC103340465 LOC103335392 LOC103320132 LOC103331341 LOC103343649 LOC103332099 LOC103328959 LOC103325239 LOC103335254 LOC103332196 LOC103335636 LOC103340118
LOC103335043 LOC103324737 LOC103333773 LOC103328723 LOC107880803 LOC103336870 LOC103336574 LOC103338354 LOC103335716 LOC103337557 LOC103321967 LOC103334547 LOC107881154 LOC103320062 LOC103342025 LOC103331588 LOC103338698 LOC103332793 LOC103323223 LOC103321011 LOC103336212 LOC103334914 LOC103330206 LOC103325700 LOC103340762
LOC103333995 LOC103326438 LOC103320647 LOC103330584 LOC103318896 LOC103330250 LOC107881672 LOC103320945 LOC103326302 LOC103323396 LOC103344705 LOC103324104 LOC103319131 LOC103319283 LOC103324122 LOC103336947 LOC103330957 LOC103332517 LOC103337001 LOC103330052 LOC103336647 LOC103342571 LOC103328772 LOC103318854 LOC103341730
LOC103335587 LOC103331593 LOC103332758 LOC103327836 LOC103339422 LOC103323288 LOC103322883 LOC103340454 LOC107881029 LOC103331505 LOC103332146 LOC103319544 LOC103341556 LOC103333222 LOC103323480 LOC103340107 LOC103330504 LOC103338861 LOC103342485 LOC103329127 LOC103342307 LOC103341300 LOC103331968 LOC103319588 LOC103343074
LOC103328232 LOC103334627 LOC103319993 LOC103333441 LOC103336033 LOC103333788 LOC103334260 LOC103332865 LOC103342325 LOC103324592 LOC103320767 LOC103327399 LOC103322739 LOC103320645 LOC103335184 LOC103323943 LOC103322043 LOC103325563 LOC103344097 LOC103341200 LOC103334739 LOC103338948 TRNAS-AGA LOC103334465 LOC103331594
LOC103319635 LOC103334665 LOC103320821 LOC103326287 LOC103320029 LOC103326675 LOC107881584 LOC103327083 LOC103338599 LOC103318570 LOC103321027 LOC103329106 LOC103341293 LOC103337724 LOC103343144 LOC103319203 LOC103318679 LOC103334844 LOC103332070 LOC103339294 LOC103335955 LOC103342170 LOC103321597 LOC103335857 LOC103344556
LOC103342337 LOC103325344 LOC103324788 LOC103337983 LOC103318807 LOC103321978 LOC107881936 LOC103332006 LOC103332949 LOC103325279 LOC103328578 LOC103329694 LOC103336807 LOC103325060 LOC103334035 LOC103334041 LOC103326476 LOC103327951 LOC103333198 LOC103327750 LOC103318819 LOC103342120 LOC103335989 LOC103335419 LOC103324738
LOC103320978 LOC103320889 LOC103330644 LOC107880272 LOC103336641 LOC103328118 LOC103332447 LOC103342856 LOC103330669 LOC103343457 LOC103338390 LOC103322325 LOC103322740 LOC103339530 LOC103318852 LOC103341197 LOC103333264 LOC103327518 LOC103339336 LOC103338809 LOC103336115 LOC103326109 LOC103328789 LOC103334683 LOC103331952
LOC103322188 LOC103339378 LOC103333285 LOC103330713 LOC103339716 LOC103327036 LOC103321734 LOC103322044 LOC103340093 LOC103334416 LOC103336306 LOC103321993 LOC103332715 LOC103329525 LOC103320286 LOC103319823 LOC103343355 LOC103340570 LOC103329599 LOC103325970 LOC103322093 LOC103340457 LOC103323385 LOC103343778 LOC103337992
LOC103342524 LOC103335263 LOC103337900 LOC103326813 LOC103342992 LOC103335978 LOC103323808 LOC103335990 LOC103343891 LOC103341244 LOC103321526 LOC103342037 LOC103322461 LOC103340094 LOC103325703 LOC107881939 LOC103343171 LOC103331079 LOC103325340 LOC107881094 LOC103325559 LOC103320515 LOC103328577 LOC103338271 LOC103335640
LOC103322505 LOC103323234 LOC103324573 LOC103343243 LOC103328535 LOC103341239 LOC103322120 LOC103328087 LOC103323328 LOC103332242 LOC103331371 LOC103340037 LOC103335650 LOC103333636 LOC103327244 LOC103343837 LOC103341906 LOC103320363 LOC107881596 LOC103341626 LOC103340991 LOC103336490 LOC103339180 LOC103327898 LOC103334796
LOC103332672 LOC103327553 LOC103331486 LOC103328274 LOC103322581 LOC103331778 LOC103344501 LOC103319847 LOC103325548 LOC103330533 LOC103321332 LOC103336886 LOC103326703 LOC103343963 LOC103331452 LOC103332568 LOC103343735 LOC103336410 LOC103331870 LOC103324693 LOC103321879 LOC103320112 LOC103333669 LOC103341737 LOC103329335
LOC103321767 LOC103321893 LOC103328464 LOC103334172 LOC103332656 LOC103341863 LOC103333672 LOC103334430 LOC103320695 LOC103322380 LOC107880936 LOC103334396 LOC103335476 LOC103343268 LOC103343717 LOC103325246 LOC103327332 LOC103329721 LOC103339005 LOC103327427 LOC103340930 LOC103337030 LOC103328596 LOC103333378 LOC103329953
LOC103326544 LOC103336960 TRNAK-UUU LOC107881207 LOC103326894 LOC103329439 LOC103340291 LOC107881219 LOC107881591 LOC103342701 LOC103343594 LOC103332740 LOC103320434 LOC103333977 LOC103331970 LOC103320221 LOC103327248 LOC103336777 LOC103334775 LOC107881330 LOC103322953 LOC103320451 LOC103334622 LOC103333479 LOC103332182
LOC103342529 LOC103319136 LOC103324733 TRNAM-CAU LOC103326430 LOC107880811 LOC103328003 LOC103339906 LOC103334466 LOC103322815 LOC103344362 LOC103341511 LOC107880291 LOC103324010 LOC103318621 LOC103340032 LOC103329205 LOC103329692 LOC103319813 LOC103331238 LOC103334007 LOC103318796 LOC103334780 LOC103343530 LOC103327038
LOC103320426 LOC103341887 LOC103343033 LOC103337818 LOC103329637 LOC103338676 LOC103327062 LOC103330490 LOC103327451 LOC103334570 LOC103325562 LOC103328442 LOC103335448 LOC103340928 LOC107880737 LOC107881973 LOC103337518 LOC103333739 LOC103329728 LOC103333648 LOC103330290 LOC103340092 LOC103340618 LOC103329152 LOC103329212
LOC103327364 LOC103342026 LOC103321267 LOC103328921 LOC103329242 LOC103328256 LOC103335459 LOC103325984 LOC103336375 LOC103329099 LOC103328870 LOC103343361 LOC103320691 LOC103318732 LOC103339300 LOC103331637 LOC103321405 LOC107880533 LOC103325030 LOC103319842 LOC103340341 LOC107880269 LOC103339043 LOC103322149 LOC103330348
LOC103336950 LOC103338074 LOC103338854 LOC103339528 LOC103326815 LOC103321142 LOC103321546 LOC103323536 LOC103329391 LOC103339809 LOC103324629 LOC103319716 LOC103326026 LOC103336109 LOC103338819 LOC103329406 LOC103327724 LOC103337450 LOC103342613 LOC103320611 LOC103323151 LOC103320699 LOC103319625 LOC103319472 LOC103338767
LOC103329935 LOC103329708 LOC103329896 LOC103318825 LOC103341125 LOC103319789 LOC103325592 LOC103322924 LOC103334047 LOC103343806 LOC103341966 LOC103335181 LOC103336782 LOC103325181 LOC103335171 LOC103330907
